Pathway: One carbon pool by folate - Actinomyces respiraculi
KEGG pathway arep00670
Organism: Actinomyces respiraculi (Prokaryotes > Bacteria > Actinomycetota > Actinomyces)
Derived from the reference map by orthology, which does not show that the pathway is active here.
Class: Metabolism > Metabolism of cofactors and vitamins

## C1-unit interconversion, prokaryotes (module M00140, complete in this genome)
1) Tetrahydrofolate <=> 5,10-Methylenetetrahydrofolate. 5,10-Methylenetetrahydrofolate + Glycine + H2O <=> Tetrahydrofolate + L-Serine (R00945, EC 2.1.2.1). Catalysed by glycine hydroxymethyltransferase: ID810_08690.
2) 5,10-Methylenetetrahydrofolate <=> 5,10-Methenyltetrahydrofolate. 5,10-Methylenetetrahydrofolate + NADP+ <=> 5,10-Methenyltetrahydrofolate + NADPH (R01220, EC 1.5.1.5). Catalysed by methylenetetrahydrofolate dehydrogenase (NADP+) / methenyltetrahydrofolate cyclohydrolase: ID810_08685.
3) 5,10-Methenyltetrahydrofolate <=> 10-Formyltetrahydrofolate. 5,10-Methenyltetrahydrofolate + H2O <=> 10-Formyltetrahydrofolate + H+ (R01655, EC 3.5.4.9). Catalysed by methylenetetrahydrofolate dehydrogenase (NADP+) / methenyltetrahydrofolate cyclohydrolase: ID810_08685.
4) 10-Formyltetrahydrofolate <=> Tetrahydrofolate. Tetrahydrofolate + Formate + ATP <=> ADP + Orthophosphate + 10-Formyltetrahydrofolate (R00943, EC 6.3.4.3). Catalysed by formate--tetrahydrofolate ligase: ID810_08335.

## Further reactions
- L-Methionine => S-Adenosyl-L-methionine. Orthophosphate + Diphosphate + S-Adenosyl-L-methionine <=> ATP + L-Methionine + H2O (R00177, EC 2.5.1.6). Catalysed by S-adenosylmethionine synthetase: ID810_06085.
- Tetrahydrofolate <=> 5,10-Methylenetetrahydrofolate. [Protein]-S8-aminomethyldihydrolipoyllysine + Tetrahydrofolate <=> Dihydrolipoylprotein + 5,10-Methylenetetrahydrofolate + Ammonia (R04125, EC 2.1.2.10). Catalysed by glycine cleavage system T protein (aminomethyltransferase): ID810_08240.
- 5,10-Methylenetetrahydrofolate <=> Dihydrofolate. dUMP + 5,10-Methylenetetrahydrofolate <=> Dihydrofolate + dTMP (R02101, EC 2.1.1.45). Catalysed by thymidylate synthase: ID810_03605.
- Dihydrofolate <=> Tetrahydrofolate. Tetrahydrofolate + NAD+ <=> Dihydrofolate + NADH + H+ (R00936, EC 1.5.1.3). Catalysed by dihydrofolate reductase: ID810_03600.
- Dihydrofolate <=> Tetrahydrofolate. Tetrahydrofolate + NADP+ <=> Dihydrofolate + NADPH + H+ (R00939, EC 1.5.1.3). Catalysed by dihydrofolate reductase: ID810_03600.
- 5,10-Methenyltetrahydrofolate => Folinic acid. Folinic acid <=> 5,10-Methenyltetrahydrofolate + H2O (R02300, EC 2.1.2.10). Catalysed by glycine cleavage system T protein (aminomethyltransferase): ID810_08240.
- 5,10-Methenyltetrahydrofolate => Tetrahydrofolate. 5'-Phosphoribosylglycinamide + 5,10-Methenyltetrahydrofolate + H2O <=> 5'-Phosphoribosyl-N-formylglycinamide + Tetrahydrofolate (R04326, EC 2.1.2.2). Catalysed by phosphoribosylglycinamide formyltransferase 1: ID810_03220.
- 10-Formyltetrahydrofolate => Tetrahydrofolate. 10-Formyltetrahydrofolate + H2O <=> Formate + Tetrahydrofolate (R00944, EC 3.5.1.10). Catalysed by formyltetrahydrofolate deformylase: purU (ID810_08710).
- 10-Formyltetrahydrofolate <=> Tetrahydrofolate. 10-Formyltetrahydrofolate + 5'-Phosphoribosylglycinamide <=> Tetrahydrofolate + 5'-Phosphoribosyl-N-formylglycinamide (R04325, EC 2.1.2.2). Catalysed by phosphoribosylglycinamide formyltransferase 1: ID810_03220.
- 10-Formyltetrahydrofolate <=> Tetrahydrofolate. 10-Formyltetrahydrofolate + 1-(5'-Phosphoribosyl)-5-amino-4-imidazolecarboxamide <=> Tetrahydrofolate + 1-(5'-Phosphoribosyl)-5-formamido-4-imidazolecarboxamide (R04560, EC 2.1.2.3). Catalysed by phosphoribosylaminoimidazolecarboxamide formyltransferase / IMP cyclohydrolase: purH (ID810_03225).
- Folate => Tetrahydrofolate. Tetrahydrofolate + 2 NAD+ <=> Folate + 2 NADH + 2 H+ (R00937, EC 1.5.1.3). Catalysed by dihydrofolate reductase: ID810_03600.
- Folate => Tetrahydrofolate. Tetrahydrofolate + 2 NADP+ <=> Folate + 2 NADPH + 2 H+ (R00940, EC 1.5.1.3). Catalysed by dihydrofolate reductase: ID810_03600.
- Folate <=> Dihydrofolate. Dihydrofolate + NAD+ <=> Folate + NADH + H+ (R02235, EC 1.5.1.3). Catalysed by dihydrofolate reductase: ID810_03600.
- Folate <=> Dihydrofolate. Dihydrofolate + NADP+ <=> Folate + NADPH + H+ (R02236, EC 1.5.1.3). Catalysed by dihydrofolate reductase: ID810_03600.

## Other genes on the map
- gcvP (ID810_08235): aminomethyl-transferring glycine dehydrogenase [K00281; EC 1.4.4.2]
- lpdA (ID810_05725): dihydrolipoyl dehydrogenase [K00382; EC 1.8.1.4]
- gcvH (ID810_08245): glycine cleavage system protein GcvH [K02437]

## Modules complete in this genome
- C1-unit interconversion, prokaryotes (M00140)
- Glycine cleavage system (M00621)
